Fatty acid degradation - Providencia stuartii MRSN 2154
KEGG pathway psi00071
Organism: Providencia stuartii MRSN 2154 (Prokaryotes > Bacteria > Enterobacteria > Providencia)
The steps and any description are KEGG's general ones. This genome's genes are matched to them by orthology.
Class: Metabolism > Lipid metabolism

beta-Oxidation (module M00087, complete in this genome):
Step 1: Palmitoyl-CoA => trans-Hexadec-2-enoyl-CoA. Palmitoyl-CoA + FAD <=> trans-Hexadec-2-enoyl-CoA + FADH2 (R01279, EC 1.3.99.-). Catalysed by acyl-CoA dehydrogenase: fadE (S70_05995).
Step 2: trans-Hexadec-2-enoyl-CoA <=> (S)-3-Hydroxyhexadecanoyl-CoA. (S)-3-Hydroxyhexadecanoyl-CoA <=> trans-Hexadec-2-enoyl-CoA + H2O (R04738, EC 4.2.1.17). Catalysed by enoyl-CoA hydratase: S70_09360; 3-hydroxyacyl-CoA dehydrogenase / enoyl-CoA hydratase / 3-hydroxybutyryl-CoA epimerase: fadJ (S70_02675); 3-hydroxyacyl-CoA dehydrogenase / enoyl-CoA hydratase / 3-hydroxybutyryl-CoA epimerase / enoyl-CoA isomerase: fadB (S70_07695).
Step 3: (S)-3-Hydroxyhexadecanoyl-CoA <=> 3-Oxopalmitoyl-CoA. (S)-3-Hydroxyhexadecanoyl-CoA + NAD+ <=> 3-Oxopalmitoyl-CoA + NADH + H+ (R04737, EC 1.1.1.35). Catalysed by 3-hydroxyacyl-CoA dehydrogenase / enoyl-CoA hydratase / 3-hydroxybutyryl-CoA epimerase: fadJ; 3-hydroxyacyl-CoA dehydrogenase / enoyl-CoA hydratase / 3-hydroxybutyryl-CoA epimerase / enoyl-CoA isomerase: fadB.
Step 4: 3-Oxopalmitoyl-CoA <=> Tetradecanoyl-CoA + Acetyl-CoA. Tetradecanoyl-CoA + Acetyl-CoA <=> CoA + 3-Oxopalmitoyl-CoA (R03991, EC 2.3.1.16). Catalysed by acetyl-CoA acyltransferase: fadI (S70_02680), fadA (S70_07700).
Step 5: Tetradecanoyl-CoA => trans-Tetradec-2-enoyl-CoA. Tetradecanoyl-CoA + FAD <=> trans-Tetradec-2-enoyl-CoA + FADH2 (R03990, EC 1.3.99.-). Catalysed by acyl-CoA dehydrogenase: fadE.
Step 6: trans-Tetradec-2-enoyl-CoA <=> (S)-3-Hydroxytetradecanoyl-CoA. (S)-3-Hydroxytetradecanoyl-CoA <=> trans-Tetradec-2-enoyl-CoA + H2O (R04740, EC 4.2.1.17). Catalysed by enoyl-CoA hydratase: S70_09360; 3-hydroxyacyl-CoA dehydrogenase / enoyl-CoA hydratase / 3-hydroxybutyryl-CoA epimerase: fadJ; 3-hydroxyacyl-CoA dehydrogenase / enoyl-CoA hydratase / 3-hydroxybutyryl-CoA epimerase / enoyl-CoA isomerase: fadB.
Step 7: (S)-3-Hydroxytetradecanoyl-CoA <=> 3-Oxotetradecanoyl-CoA. (S)-3-Hydroxytetradecanoyl-CoA + NAD+ <=> 3-Oxotetradecanoyl-CoA + NADH (R04739, EC 1.1.1.35). Catalysed by 3-hydroxyacyl-CoA dehydrogenase / enoyl-CoA hydratase / 3-hydroxybutyryl-CoA epimerase: fadJ; 3-hydroxyacyl-CoA dehydrogenase / enoyl-CoA hydratase / 3-hydroxybutyryl-CoA epimerase / enoyl-CoA isomerase: fadB.
Step 8: 3-Oxotetradecanoyl-CoA <=> Lauroyl-CoA + Acetyl-CoA. Lauroyl-CoA + Acetyl-CoA <=> CoA + 3-Oxotetradecanoyl-CoA (R03858, EC 2.3.1.16). Catalysed by acetyl-CoA acyltransferase: fadI, fadA.
Step 9: Lauroyl-CoA => 2-trans-Dodecenoyl-CoA. Lauroyl-CoA + FAD <=> 2-trans-Dodecenoyl-CoA + FADH2 (R03857, EC 1.3.99.-). Catalysed by acyl-CoA dehydrogenase: fadE.
Step 10: 2-trans-Dodecenoyl-CoA <=> (S)-3-Hydroxydodecanoyl-CoA. (S)-3-Hydroxydodecanoyl-CoA <=> 2-trans-Dodecenoyl-CoA + H2O (R04170, EC 4.2.1.17). Catalysed by enoyl-CoA hydratase: S70_09360; 3-hydroxyacyl-CoA dehydrogenase / enoyl-CoA hydratase / 3-hydroxybutyryl-CoA epimerase: fadJ; 3-hydroxyacyl-CoA dehydrogenase / enoyl-CoA hydratase / 3-hydroxybutyryl-CoA epimerase / enoyl-CoA isomerase: fadB.
Step 11: (S)-3-Hydroxydodecanoyl-CoA <=> 3-Oxododecanoyl-CoA. (S)-3-Hydroxydodecanoyl-CoA + NAD+ <=> 3-Oxododecanoyl-CoA + NADH + H+ (R04741, EC 1.1.1.35). Catalysed by 3-hydroxyacyl-CoA dehydrogenase / enoyl-CoA hydratase / 3-hydroxybutyryl-CoA epimerase: fadJ; 3-hydroxyacyl-CoA dehydrogenase / enoyl-CoA hydratase / 3-hydroxybutyryl-CoA epimerase / enoyl-CoA isomerase: fadB.
Step 12: 3-Oxododecanoyl-CoA <=> Decanoyl-CoA + Acetyl-CoA. Decanoyl-CoA + Acetyl-CoA <=> CoA + 3-Oxododecanoyl-CoA (R04742, EC 2.3.1.16). Catalysed by acetyl-CoA acyltransferase: fadI, fadA.
Step 13: Decanoyl-CoA => trans-Dec-2-enoyl-CoA. Decanoyl-CoA + FAD <=> trans-Dec-2-enoyl-CoA + FADH2 (R04754, EC 1.3.99.-). Catalysed by acyl-CoA dehydrogenase: fadE.
Step 14: trans-Dec-2-enoyl-CoA <=> (S)-Hydroxydecanoyl-CoA. (S)-Hydroxydecanoyl-CoA <=> trans-Dec-2-enoyl-CoA + H2O (R04744, EC 4.2.1.17). Catalysed by enoyl-CoA hydratase: S70_09360; 3-hydroxyacyl-CoA dehydrogenase / enoyl-CoA hydratase / 3-hydroxybutyryl-CoA epimerase: fadJ; 3-hydroxyacyl-CoA dehydrogenase / enoyl-CoA hydratase / 3-hydroxybutyryl-CoA epimerase / enoyl-CoA isomerase: fadB.
Step 15: (S)-Hydroxydecanoyl-CoA <=> 3-Oxodecanoyl-CoA. Reaction R04743. No gene is listed for this step.
Step 16: 3-Oxodecanoyl-CoA <=> Octanoyl-CoA + Acetyl-CoA. Octanoyl-CoA + Acetyl-CoA <=> CoA + 3-Oxodecanoyl-CoA (R03778, EC 2.3.1.16). Catalysed by acetyl-CoA acyltransferase: fadI, fadA.
Step 17: Octanoyl-CoA => trans-Oct-2-enoyl-CoA. Octanoyl-CoA + FAD <=> trans-Oct-2-enoyl-CoA + FADH2 (R03777, EC 1.3.99.-). Catalysed by acyl-CoA dehydrogenase: fadE.
Step 18: trans-Oct-2-enoyl-CoA <=> (S)-3-Hydroxyoctanoyl-CoA. (S)-3-Hydroxyoctanoyl-CoA <=> trans-Oct-2-enoyl-CoA + H2O (R04746, EC 4.2.1.17). Catalysed by enoyl-CoA hydratase: S70_09360; 3-hydroxyacyl-CoA dehydrogenase / enoyl-CoA hydratase / 3-hydroxybutyryl-CoA epimerase: fadJ; 3-hydroxyacyl-CoA dehydrogenase / enoyl-CoA hydratase / 3-hydroxybutyryl-CoA epimerase / enoyl-CoA isomerase: fadB.
Step 19: (S)-3-Hydroxyoctanoyl-CoA <=> 3-Oxooctanoyl-CoA. (S)-3-Hydroxyoctanoyl-CoA + NAD+ <=> 3-Oxooctanoyl-CoA + NADH + H+ (R04745, EC 1.1.1.35). Catalysed by 3-hydroxyacyl-CoA dehydrogenase / enoyl-CoA hydratase / 3-hydroxybutyryl-CoA epimerase: fadJ; 3-hydroxyacyl-CoA dehydrogenase / enoyl-CoA hydratase / 3-hydroxybutyryl-CoA epimerase / enoyl-CoA isomerase: fadB.
Step 20: 3-Oxooctanoyl-CoA <=> Hexanoyl-CoA + Acetyl-CoA. Hexanoyl-CoA + Acetyl-CoA <=> CoA + 3-Oxooctanoyl-CoA (R04747, EC 2.3.1.16). Catalysed by acetyl-CoA acyltransferase: fadI, fadA.
Step 21: Hexanoyl-CoA => trans-Hex-2-enoyl-CoA. Hexanoyl-CoA + FAD <=> trans-Hex-2-enoyl-CoA + FADH2 (R04751, EC 1.3.99.-). Catalysed by acyl-CoA dehydrogenase: fadE.
Step 22: trans-Hex-2-enoyl-CoA <=> (S)-Hydroxyhexanoyl-CoA. (S)-Hydroxyhexanoyl-CoA <=> trans-Hex-2-enoyl-CoA + H2O (R04749, EC 4.2.1.17). Catalysed by enoyl-CoA hydratase: S70_09360; 3-hydroxyacyl-CoA dehydrogenase / enoyl-CoA hydratase / 3-hydroxybutyryl-CoA epimerase: fadJ; 3-hydroxyacyl-CoA dehydrogenase / enoyl-CoA hydratase / 3-hydroxybutyryl-CoA epimerase / enoyl-CoA isomerase: fadB.
Step 23: (S)-Hydroxyhexanoyl-CoA <=> 3-Oxohexanoyl-CoA. (S)-Hydroxyhexanoyl-CoA + NAD+ <=> 3-Oxohexanoyl-CoA + NADH + H+ (R04748, EC 1.1.1.35). Catalysed by 3-hydroxyacyl-CoA dehydrogenase / enoyl-CoA hydratase / 3-hydroxybutyryl-CoA epimerase: fadJ; 3-hydroxyacyl-CoA dehydrogenase / enoyl-CoA hydratase / 3-hydroxybutyryl-CoA epimerase / enoyl-CoA isomerase: fadB.
Step 24: 3-Oxohexanoyl-CoA <=> Butanoyl-CoA + Acetyl-CoA. Acetyl-CoA + Butanoyl-CoA <=> CoA + 3-Oxohexanoyl-CoA (R01177, EC 2.3.1.16). Catalysed by acetyl-CoA acyltransferase: fadI, fadA.
Step 25: Butanoyl-CoA => Crotonoyl-CoA. Butanoyl-CoA + FAD <=> FADH2 + Crotonoyl-CoA (R01175, EC 1.3.99.-). Catalysed by acyl-CoA dehydrogenase: fadE.
Step 26: Crotonoyl-CoA <=> (S)-3-Hydroxybutanoyl-CoA. (S)-3-Hydroxybutanoyl-CoA <=> Crotonoyl-CoA + H2O (R03026, EC 4.2.1.17). Catalysed by enoyl-CoA hydratase: S70_09360; 3-hydroxyacyl-CoA dehydrogenase / enoyl-CoA hydratase / 3-hydroxybutyryl-CoA epimerase: fadJ; 3-hydroxyacyl-CoA dehydrogenase / enoyl-CoA hydratase / 3-hydroxybutyryl-CoA epimerase / enoyl-CoA isomerase: fadB.
Step 27: (S)-3-Hydroxybutanoyl-CoA <=> Acetoacetyl-CoA. (S)-3-Hydroxybutanoyl-CoA + NAD+ <=> Acetoacetyl-CoA + NADH + H+ (R01975, EC 1.1.1.35). Catalysed by 3-hydroxyacyl-CoA dehydrogenase / enoyl-CoA hydratase / 3-hydroxybutyryl-CoA epimerase: fadJ; 3-hydroxyacyl-CoA dehydrogenase / enoyl-CoA hydratase / 3-hydroxybutyryl-CoA epimerase / enoyl-CoA isomerase: fadB.
Step 28: Acetoacetyl-CoA <=> Acetyl-CoA. 2 Acetyl-CoA <=> CoA + Acetoacetyl-CoA (R00238, EC 2.3.1.16). Catalysed by acetyl-CoA acyltransferase: fadI, fadA.

Further reactions:
  Hexadecanoic acid <=> Palmitoyl-CoA. ATP + Hexadecanoic acid + CoA <=> AMP + Palmitoyl-CoA + Diphosphate (R01280, EC 6.2.1.3). Catalysed by long-chain-fatty-acid---CoA ligase: S70_03930, S70_20380.
  (S)-3-Hydroxybutanoyl-CoA <=> (R)-3-Hydroxybutanoyl-CoA (R03276, EC 5.1.2.3). Catalysed by 3-hydroxyacyl-CoA dehydrogenase / enoyl-CoA hydratase / 3-hydroxybutyryl-CoA epimerase: fadJ; 3-hydroxyacyl-CoA dehydrogenase / enoyl-CoA hydratase / 3-hydroxybutyryl-CoA epimerase / enoyl-CoA isomerase: fadB.
  Acyl-carrier protein + Long-chain fatty acid <=> Long-chain acyl-[acyl-carrier protein]. ATP + Long-chain fatty acid + Acyl-carrier protein <=> AMP + Diphosphate + Long-chain acyl-[acyl-carrier protein] (R01406, EC 6.2.1.20). Catalysed by acyl-[acyl-carrier-protein]-phospholipid O-acyltransferase / long-chain-fatty-acid--[acyl-carrier-protein] ligase: S70_05875.
  cis,cis-3,6-Dodecadienoyl-CoA <=> trans,cis-Lauro-2,6-dienoyl-CoA (R04756, EC 5.3.3.8). Catalysed by 3-hydroxyacyl-CoA dehydrogenase / enoyl-CoA hydratase / 3-hydroxybutyryl-CoA epimerase / enoyl-CoA isomerase: fadB.
  Primary alcohol <=> Aldehyde. Primary alcohol + NAD+ <=> Aldehyde + NADH + H+ (R00623, EC 1.1.1.1). Catalysed by S-(hydroxymethyl)glutathione dehydrogenase / alcohol dehydrogenase: S70_20825; acetaldehyde dehydrogenase / alcohol dehydrogenase: S70_00650.
  Oxidized rubredoxin => Reduced rubredoxin. 2 Reduced rubredoxin + NAD+ + H+ <=> 2 Oxidized rubredoxin + NADH (R02000, EC 1.18.1.3). Catalysed by 3-phenylpropionate/trans-cinnamate dioxygenase ferredoxin reductase component: S70_19015.

Compounds on the reference map, across all species:
CoA; Acetyl-CoA; Aldehyde; Butanoyl-CoA; Palmitoyl-CoA; Fatty acid; Primary alcohol; Acyl-carrier protein; Hexadecanoic acid; Acetoacetyl-CoA; Reduced rubredoxin; Oxidized rubredoxin; Glutarate; Hexadecanal; Glutaryl-CoA; Long-chain fatty acid; 1-Hexadecanol; Crotonoyl-CoA; (S)-3-Hydroxybutanoyl-CoA; Alkane; Lauroyl-CoA; Octanoyl-CoA; Tetradecanoyl-CoA; L-Palmitoylcarnitine; 2-trans-Dodecenoyl-CoA; omega-Hydroxy fatty acid; (R)-3-Hydroxybutanoyl-CoA; alpha-Hydroxy fatty acid; (S)-3-Hydroxyhexadecanoyl-CoA; 3-Oxopalmitoyl-CoA; (S)-3-Hydroxytetradecanoyl-CoA; 3-Oxotetradecanoyl-CoA; (S)-3-Hydroxydodecanoyl-CoA; 3-Oxododecanoyl-CoA; (S)-Hydroxydecanoyl-CoA; 3-Oxodecanoyl-CoA; (S)-3-Hydroxyoctanoyl-CoA; 3-Oxooctanoyl-CoA; (S)-Hydroxyhexanoyl-CoA; 3-Oxohexanoyl-CoA; Hexanoyl-CoA; trans-Hex-2-enoyl-CoA; trans-Hexadec-2-enoyl-CoA; trans-Tetradec-2-enoyl-CoA; Decanoyl-CoA; trans-Dec-2-enoyl-CoA; trans-Oct-2-enoyl-CoA; trans,cis-Lauro-2,6-dienoyl-CoA; cis,cis-3,6-Dodecadienoyl-CoA; Long-chain acyl-[acyl-carrier protein]

Modules complete in this genome:
  beta-Oxidation, acyl-CoA synthesis (M00086)
  beta-Oxidation (M00087)

Related pathways:
  Citrate cycle (TCA cycle); Fatty acid biosynthesis; Glycerolipid metabolism; Glyoxylate and dicarboxylate metabolism; Butanoate metabolism
